# Chromatin organisation > nucleosome remodeling > CHD chromatin remodeling activities > CHD3-type chromatin remodeling factor (PKL/PKR)

Organism: Oryza sativa Japonica Group
Source: MapMan bin assignment (MapMan store resource 541)

Genes assigned to this bin (2):
- LOC9268973 (CHD3-type chromatin-remodeling factor PICKLE)
- LOC4343299 (protein CHROMATIN REMODELING 4)

Identifier: 12.4.7.2
Parent bin: Chromatin organisation > nucleosome remodeling > CHD chromatin remodeling activities
